One subsystem of EMBL GEMs Defluviimonas indica DSM 24802, a genome-scale metabolic model of Defluviimonas indica DSM 24802: 18 reactions and 20 genes.
The model file names no subsystems; reactions are grouped by the subsystem or pathway that their identifiers have in BiGG, VMH, KEGG or MetaCyc, so a group may be only a fragment of its pathway.

1. Acetolactate synthase, EC 2.2.1.6
   H+ + 2 Pyruvate => (S)-2-Acetolactate + CO2  (cytosol)
   Genes: WP_035846178.1 or (WP_035844159.1 and WP_092163988.1)

2. Ketol-acid reductoisomerase (2,3-dihydroxy-3-methylbutanoate), EC 1.1.1.86
   (R)-2,3-Dihydroxy-3-methylbutanoate + Nicotinamide adenine dinucleotide phosphate <=> (S)-2-Acetolactate + H+ + Nicotinamide adenine dinucleotide phosphate - reduced  (cytosol)
   Genes: WP_035846214.1

3. Dihydroxy-acid dehydratase (2,3-dihydroxy-3-methylbutanoate), EC 4.2.1.9
   (R)-2,3-Dihydroxy-3-methylbutanoate => 3-Methyl-2-oxobutanoate + H2O  (cytosol)
   Genes: WP_035839433.1 or WP_035844248.1

4. 2-isopropylmalate synthase, EC 2.3.3.13
   3-Methyl-2-oxobutanoate + Acetyl-CoA + H2O => 3-Carboxy-3-hydroxy-4-methylpentanoate + Coenzyme A + H+  (cytosol)
   Genes: WP_035839866.1 or WP_035842358.1

5. 2-isopropylmalate hydratase, EC 4.2.1.33
   2-Isopropylmaleate + H2O <=> 3-Carboxy-3-hydroxy-4-methylpentanoate  (cytosol)
   Genes: WP_035842753.1 or (WP_035842750.1 and WP_035842753.1)

6. Valine dehydrogenase, EC 1.4.1.23, 1.4.1.9
   H2O + Nicotinamide adenine dinucleotide + L-Valine <=> 3-Methyl-2-oxobutanoate + H+ + Nicotinamide adenine dinucleotide - reduced + Ammonium  (cytosol)
   Genes: WP_035838323.1

7. Valine transaminase, EC 2.6.1.6
   2-Oxoglutarate + L-Valine <=> 3-Methyl-2-oxobutanoate + L-Glutamate  (cytosol)
   Genes: WP_035842494.1 or WP_035844829.1 or WP_035845289.1

8. Isoleucine transaminase, EC 2.6.1.42
   2-Oxoglutarate + L-Isoleucine <=> (S)-3-Methyl-2-oxopentanoate + L-Glutamate  (cytosol)
   Genes: WP_035842494.1 or WP_035845289.1

9. Leucine transaminase, EC 2.6.1.67
   2-Oxoglutarate + L-Leucine <=> 4-Methyl-2-oxopentanoate + L-Glutamate  (cytosol)
   Genes: WP_035844829.1 or WP_035845289.1

10. Leucine transaminase (irreversible), EC 2.6.1.67
   4-Methyl-2-oxopentanoate + L-Glutamate => 2-Oxoglutarate + L-Leucine  (cytosol)
   Genes: WP_035839644.1 or WP_035842494.1 or WP_035845289.1

11. L leucine dehydrogenase, EC 1.4.1.9
   H2O + L-Leucine + Nicotinamide adenine dinucleotide <=> 4-Methyl-2-oxopentanoate + H+ + Nicotinamide adenine dinucleotide - reduced + Ammonium  (cytosol)
   Genes: WP_035838323.1

12. 3-isopropylmalate dehydrogenase, EC 1.1.1.85
   3-Carboxy-2-hydroxy-4-methylpentanoate + Nicotinamide adenine dinucleotide => 3-Carboxy-4-methyl-2-oxopentanoate + H+ + Nicotinamide adenine dinucleotide - reduced  (cytosol)
   Genes: WP_035842744.1

13. 2-Oxo-4-methyl-3-carboxypentanoate decarboxylation, EC 1.1.1.85
   3-Carboxy-4-methyl-2-oxopentanoate + H+ => 4-Methyl-2-oxopentanoate + CO2  (cytosol)
   Genes: none (spontaneous)

14. 3-isopropylmalate dehydratase, EC 4.2.1.33
   3-Carboxy-2-hydroxy-4-methylpentanoate <=> 2-Isopropylmaleate + H2O  (cytosol)
   Genes: WP_035842753.1 or (WP_035842750.1 and WP_035842753.1)

15. L-threonine deaminase, EC 4.3.1.19
   L-Threonine => 2-Oxobutanoate + Ammonium  (cytosol)
   Genes: WP_035841916.1 or WP_035844694.1 or WP_035846011.1 or WP_035847124.1

16. 2-aceto-2-hydroxybutanoate synthase, EC 2.2.1.6
   2-Oxobutanoate + H+ + Pyruvate => (S)-2-Aceto-2-hydroxybutanoate + CO2  (cytosol)
   Genes: WP_035844159.1 and WP_092163988.1

17. Ketol-acid reductoisomerase (2-Acetolactate), EC 1.1.1.86
   (S)-2-Aceto-2-hydroxybutanoate + H+ + Nicotinamide adenine dinucleotide phosphate - reduced <=> (R)-2,3-Dihydroxy-3-methylpentanoate + Nicotinamide adenine dinucleotide phosphate  (cytosol)
   Genes: WP_035846214.1

18. Dihydroxy-acid dehydratase (2,3-dihydroxy-3-methylpentanoate), EC 4.2.1.9
   (R)-2,3-Dihydroxy-3-methylpentanoate => (S)-3-Methyl-2-oxopentanoate + H2O  (cytosol)
   Genes: WP_035839433.1 or WP_035844248.1

Genes: WP_035844159.1, WP_092163988.1, WP_035846178.1, WP_035839433.1, WP_035844248.1, WP_035842494.1, WP_035845289.1, WP_035842744.1, WP_035842753.1, WP_035842750.1, WP_035839866.1, WP_035842358.1, WP_035846214.1, WP_035844829.1, WP_035839644.1, WP_035838323.1, WP_035841916.1, WP_035844694.1, WP_035846011.1, WP_035847124.1

Subsystem: Valine, leucine, and isoleucine metabolism